Organism: Capsicum annuum
Source: MapMan bin assignment (PLAZA 5.0)

Genes assigned to this bin (1):
- CAN.G1160.5

MapMan bin: DNA damage response > DNA repair polymerase activities > DNA polymerase lambda (POLL)
Identifier: 14.2.4
Parent bin: DNA damage response > DNA repair polymerase activities
